Plastid glycolysis

Organism: Digitaria exilis
Source: Plant Reactome R-DEX-1119424; GO: glycolytic process (GO:0006096)

Inferred computationally, by protein orthology, from the curated rice pathway; names of forms and residue numbers follow that pathway's proteins.

Part of: Carbohydrate metabolism

Steps in order:

Step 1: dihydroxyacetone phosphate <=> D-glyceraldehyde 3-phosphate [plastid]
Equation: DHAP → GA3P
Location: plastid stroma
Catalyst: Homologues of triosephosphate isomerase (LOC_OS09G36450.1), triose-phosphate isomerase activity (EC 5.3.1.1)
Where:
  DHAP = glycerone phosphate(2-)
  GA3P = D-glyceraldehyde 3-phosphate(2-)
  Homologues of triosephosphate isomerase (LOC_OS09G36450.1) = any of Dexi2A01G0024290, Dexi2B01G0022980
Followed by: step 2

Step 2: D-glyceraldehyde 3-phosphate + NADP+ + orthophosphate <=> 1,3-bisphospho-D-glycerate + NADPH + H+ [plastid]
Equation: GA3P + NADP+ + Pi → 1,3-Bisphospho-D-glycerate + NADPH + H+
Location: plastid stroma
Catalyst: GAPDH complex, glyceraldehyde-3-phosphate dehydrogenase (NADP+) (phosphorylating) activity (EC 1.2.1.13)
Where:
  1,3-Bisphospho-D-glycerate = 3-phosphonato-D-glyceroyl phosphate(4-)
  GAPDH complex = complex of 2 Homologues of GAPA (LOC_OS04G38600.1), 2 Homologues of GAPB (LOC_Os03g03720)
  Homologues of GAPA (LOC_OS04G38600.1) = any of Dexi7B01G0009610, Dexi7A01G0008760
  Homologues of GAPB (LOC_Os03g03720) = any of Dexi9A01G0048230, Dexi9B01G0047640

Participating genes (6): Dexi2A01G0024290, Dexi2B01G0022980, Dexi7A01G0008760, Dexi7B01G0009610, Dexi9A01G0048230, Dexi9B01G0047640